A KEGG organism pathway
Organism: Parafrankia sp. EAN1pec (Prokaryotes > Bacteria > Actinomycetota > Parafrankia)
Derived from the reference map by orthology, which does not show that the pathway is active here.

## Genes
* Franean1_4882: AAA ATPase central domain protein [K13527]
* Franean1_4878: 20S proteasome
* Franean1_4879: 20S proteasome

This pathway is Proteasome - Parafrankia sp. EAN1pec.
KEGG pathway fre03050
Class: Genetic Information Processing > Folding, sorting and degradation

The proteasome is a protein-destroying apparatus involved in many essential cellular functions, such as regulation of cell cycle, cell differentiation, signal transduction pathways, antigen processing for appropriate immune responses, stress signaling, inflammatory responses, and apoptosis. It is capable of degrading a variety of cellular proteins in a rapid and timely fashion and most substrate proteins are modified by ubiquitin before their degradation by the proteasome. The proteasome is a large protein complex consisting of a proteolytic core called the 20S particle and ancillary factors that regulate its activity in various ways. The most common form is the 26S proteasome containing one 20S core particle and two 19S regulatory particles that enable the proteasome to degrade ubiquitinated proteins by an ATP-dependent mechanism. Another form is the immunoproteasome containing two 11S regulatory particles, PA28 alpha and PA28 beta, which are induced by interferon gamma under the conditions of intensified immune response. Other regulatory particles include PA28 gamma and PA200. Although PA28 gamma also belongs to a family of activators of the 20S proteasome, it is localized within the nucleus and forms a homoheptamer. PA28 gamma has been implicated in the regulation of cell cycle progression and apoptosis. PA200 has been identified as a large nuclear protein that stimulates proteasomal hydrolysis of peptides.
